Putrescine biosynthesis via agmatine pathway in Pseudomonas bharatica CSV86

Class: Amine and polyamine biosynthesis. Proteins placed by automatic annotation (unreviewed entries).

Sub-pathway: N-carbamoylputrescine from agmatine
Step 1 of 1: agmatine deiminase (EC 3.5.3.12). Genes: aguA (CSV86_024210, L1M5Q6)
  agmatine + H2O = N-carbamoylputrescine + NH4(+) [RHEA:18037]
